Pathway: Arginine biosynthesis - Providencia rustigianii
KEGG pathway prj00220
Organism: Providencia rustigianii (Prokaryotes > Bacteria > Enterobacteria > Providencia)
Projected from a reference pathway through KEGG orthologs, so not all of it need apply to this organism.
Class: Metabolism > Amino acid metabolism

## Ornithine biosynthesis, glutamate => ornithine (module M00028, complete in this genome)
(1) L-Glutamate => N-Acetyl-L-glutamate. Acetyl-CoA + L-Glutamate <=> CoA + N-Acetyl-L-glutamate (R00259, EC 2.3.1.1). Catalysed by amino-acid N-acetyltransferase: argA (NCTC6933_03183).
(2) N-Acetyl-L-glutamate => N-Acetyl-L-glutamate 5-phosphate. ATP + N-Acetyl-L-glutamate <=> ADP + N-Acetyl-L-glutamate 5-phosphate (R02649, EC 2.7.2.8). Catalysed by acetylglutamate kinase: argB (NCTC6933_03855).
(3) N-Acetyl-L-glutamate 5-phosphate => N-Acetyl-L-glutamate 5-semialdehyde. N-Acetyl-L-glutamate 5-semialdehyde + Orthophosphate + NADP+ <=> N-Acetyl-L-glutamate 5-phosphate + NADPH + H+ (R03443, EC 1.2.1.38). Catalysed by N-acetyl-gamma-glutamyl-phosphate reductase: argC (NCTC6933_03856).
(4) N-Acetyl-L-glutamate 5-semialdehyde => N-Acetylornithine. N-Acetylornithine + 2-Oxoglutarate <=> N-Acetyl-L-glutamate 5-semialdehyde + L-Glutamate (R02283, EC 2.6.1.11). Catalysed by acetylornithine/N-succinyldiaminopimelate aminotransferase: argD (NCTC6933_00404).
(5) N-Acetylornithine => L-Ornithine. N-Acetylornithine + H2O <=> Acetate + L-Ornithine (R00669, EC 3.5.1.16). Catalysed by acetylornithine deacetylase: argE (NCTC6933_03857).

## Arginine biosynthesis, ornithine => arginine (module M00844, complete in this genome)
(1) Carbamoyl phosphate + L-Ornithine => L-Citrulline. Carbamoyl phosphate + L-Ornithine <=> Orthophosphate + L-Citrulline (R01398, EC 2.1.3.3). Catalysed by ornithine carbamoyltransferase: argI (NCTC6933_03590).
(2) L-Citrulline + L-Aspartate => N-(L-Arginino)succinate. ATP + L-Citrulline + L-Aspartate <=> AMP + Diphosphate + N-(L-Arginino)succinate (R01954, EC 6.3.4.5). Catalysed by argininosuccinate synthase: argG (NCTC6933_03854).
(3) N-(L-Arginino)succinate => L-Arginine + Fumarate. N-(L-Arginino)succinate <=> Fumarate + L-Arginine (R01086, EC 4.3.2.1). Catalysed by argininosuccinate lyase: argH_1 (NCTC6933_03852).

## Ornithine-ammonia cycle (module M00978, partly present)
(1) Ammonia => L-Glutamine. ATP + L-Glutamate + Ammonia <=> ADP + Orthophosphate + L-Glutamine (R00253, EC 6.3.1.2). Catalysed by glutamine synthetase: glnA (NCTC6933_00342).
(2) L-Glutamine => Carbamoyl phosphate. 2 ATP + L-Glutamine + HCO3- + H2O <=> 2 ADP + Orthophosphate + L-Glutamate + Carbamoyl phosphate (R00575, EC 6.3.5.5). Catalysed by carbamoyl-phosphate synthase large subunit: carB (NCTC6933_00750); carbamoyl-phosphate synthase small subunit: carA (NCTC6933_00749).
(3) Carbamoyl phosphate => L-Citrulline. Reaction R01398 (argI), as in step 1 of module M00844.
(4) L-Citrulline => N-(L-Arginino)succinate. Reaction R01954 (argG), as in step 2 of module M00844.
(5) N-(L-Arginino)succinate => L-Arginine. Reaction R01086 (argH_1), as in step 3 of module M00844.
(6) L-Arginine => CO2 + Ammonia. Reaction R13308. No gene is listed for this step.

## Further reactions
  N-Acetyl-L-citrulline => L-Citrulline. N-Acetyl-L-citrulline + H2O <=> Acetate + L-Citrulline (R09107, EC 3.5.1.16). Catalysed by acetylornithine deacetylase: argE.
  Ammonia <=> Carbamoyl phosphate. ATP + Ammonia + HCO3- <=> ADP + Carbamoyl phosphate + H2O (R00150, EC 2.7.2.2). Catalysed by carbamate kinase: arcC2 (NCTC6933_00204).
  L-Glutamate <=> Ammonia. L-Glutamate + NADP+ + H2O <=> 2-Oxoglutarate + Ammonia + NADPH + H+ (R00248, EC 1.4.1.4). Catalysed by glutamate dehydrogenase (NADP+): gdhA (NCTC6933_00109).
  L-Glutamine => Ammonia. L-Glutamine + H2O <=> L-Glutamate + Ammonia (R00256, EC 3.5.1.2, 6.3.5.5). Catalysed by glutaminase: glsA (NCTC6933_00941); carbamoyl-phosphate synthase large subunit: carB; carbamoyl-phosphate synthase small subunit: carA.
  2-Oxoglutarate => L-Glutamate. L-Alanine + 2-Oxoglutarate <=> Pyruvate + L-Glutamate (R00258, EC 2.6.1.2). Catalysed by alanine-synthesizing transaminase: NCTC6933_02342.
  2-Oxoglutarate => L-Glutamate. L-Aspartate + 2-Oxoglutarate <=> Oxaloacetate + L-Glutamate (R00355, EC 2.6.1.1). Catalysed by aspartate aminotransferase: aspC_2 (NCTC6933_01341).

## Compounds on the reference map, across all species
CO2; Ammonia; L-Glutamate; 2-Oxoglutarate; L-Aspartate; L-Arginine; L-Glutamine; L-Ornithine; Urea; Fumarate; Carbamoyl phosphate; L-Citrulline; N-Acetylornithine; N-Acetyl-L-glutamate; Urea-1-carboxylate; N-Acetyl-L-glutamate 5-semialdehyde; N-(L-Arginino)succinate; N-Acetyl-L-glutamate 5-phosphate; N-Acetyl-L-citrulline; LysW-L-glutamate; LysW-L-glutamyl 5-phosphate; LysW-L-glutamate 5-semialdehyde; LysW-L-ornithine

## Modules complete in this genome
  Ornithine biosynthesis, glutamate => ornithine (M00028)
  Arginine biosynthesis, ornithine => arginine (M00844)

## Related pathways
  Citrate cycle (TCA cycle); Pyrimidine metabolism; Alanine, aspartate and glutamate metabolism; Arginine and proline metabolism; D-Amino acid metabolism; Nitrogen metabolism
